A KEGG organism pathway
Organism: Aeromicrobium wangtongii (Prokaryotes > Bacteria > Actinomycetota > Aeromicrobium)
Genes are placed on KEGG's reference pathway by orthology. The organism may not use every step.

Reactions:
- Dolichyl phosphate D-mannose + [Protein]-L-serine => (Man)1 (Ser/Thr)1. Dolichyl phosphate D-mannose + [Protein]-L-serine <=> Dolichyl phosphate + G13027 (R07620, EC 2.4.1.109). Catalysed by dolichyl-phosphate-mannose-protein mannosyltransferase: NQV15_03195.

The pathway described above: Mannose type O-glycan biosynthesis - Aeromicrobium wangtongii
KEGG pathway awn00515
Class: Metabolism > Glycan biosynthesis and metabolism
